# Biosynthesis of various plant secondary metabolites - Shewanella mesophila
KEGG pathway smes00999
Organism: Shewanella mesophila (Prokaryotes > Bacteria > other Gammaproteobacteria > Shewanella)
The steps and any description are KEGG's general ones. This genome's genes are matched to them by orthology.
Only part of this genome's gene assignments is listed here.
Class: Metabolism > Biosynthesis of other secondary metabolites

[Reactions]
  L-Methionine => S-Adenosyl-L-methionine. Orthophosphate + Diphosphate + S-Adenosyl-L-methionine <=> ATP + L-Methionine + H2O (R00177, EC 2.5.1.6). Catalysed by S-adenosylmethionine synthetase: metK (K0I73_15600).
  cis-beta-D-Glucosyl-2-hydroxycinnamate => cis-2-Hydroxycinnamate. cis-beta-D-Glucosyl-2-hydroxycinnamate + H2O <=> cis-2-Hydroxycinnamate + D-Glucose (R04998, EC 3.2.1.21). Catalysed by beta-glucosidase: K0I73_12130, K0I73_12190; beta-glucosidase: K0I73_12140.
  3-Dehydroshikimate => 3,5-Dehydroshikimate. 3-Dehydroshikimate + NADP+ <=> 3,5-Dehydroshikimate + NADPH + H+ (R12885, EC 1.1.1.25). Catalysed by shikimate dehydrogenase: aroE (K0I73_18480).
